Organism: Pseudomonas caspiana. Proteins placed by automatic annotation (unreviewed entries).

Sub-pathway: 7,8-dihydroneopterin triphosphate from GTP
Step 1 of 1: GTP cyclohydrolase I (EC 3.5.4.16). Genes: folE2 (AUC60_15725, A0A1Y3NZF0), folE (AUC60_11415, A0A1Y3P1H6)
  GTP + H2O = 7,8-dihydroneopterin 3'-triphosphate + formate + H(+) [RHEA:17473]

Pathway: 7,8-dihydroneopterin triphosphate biosynthesis (cofactor biosynthesis) in Pseudomonas caspiana.
